A KEGG organism pathway
Organism: Bacteroides hominis Tbg-22
Derived from the reference map by orthology, which does not show that the pathway is active here.
Only part of this genome's gene assignments is listed here.

## Reactions
2-Dehydro-3-deoxy-D-arabino-heptonate 7-phosphate => 3-Dehydroquinate. 2-Dehydro-3-deoxy-D-arabino-heptonate 7-phosphate <=> 3-Dehydroquinate + Orthophosphate (R03083, EC 4.2.3.4). Catalysed by 3-dehydroquinate synthase: aroB (OXB14_006755).
3-Dehydroquinate <=> 3-Dehydroshikimate. 3-Dehydroquinate <=> 3-Dehydroshikimate + H2O (R03084, EC 4.2.1.10). Catalysed by 3-dehydroquinate dehydratase II: aroQ (OXB14_002825).
Phenylpyruvate <=> L-Phenylalanine. L-Phenylalanine + 2-Oxoglutarate <=> Phenylpyruvate + L-Glutamate (R00694, EC 2.6.1.9). Catalysed by histidinol-phosphate aminotransferase: hisC (OXB14_016950).
3-(4-Hydroxyphenyl)pyruvate <=> L-Tyrosine. L-Tyrosine + 2-Oxoglutarate <=> 3-(4-Hydroxyphenyl)pyruvate + L-Glutamate (R00734, EC 2.6.1.9). Catalysed by histidinol-phosphate aminotransferase: hisC.

The pathway described above: Phenylalanine, tyrosine and tryptophan biosynthesis - Bacteroides hominis Tbg-22
KEGG pathway bhom00400
Class: Metabolism > Amino acid metabolism
